Organism: Choiromyces venosus 120613-1. Proteins placed by automatic annotation (unreviewed entries).

Member: D-arabinono-1,4-lactone oxidase (EC 1.1.3.37). Genes: L873DRAFT_1660998 (A0A3N4K9P7)
  D-arabinono-1,4-lactone + O2 = dehydro-D-arabinono-1,4-lactone + H2O2 + H(+) [RHEA:23756]

Pathway: L-ascorbate biosynthesis (cofactor biosynthesis) in Choiromyces venosus 120613-1.
